Cytoskeleton organisation > actin and tubulin folding > post-CCT Tubulin folding pathway
Digitaria exilis, MapMan bin assignment (PLAZA 5.0)

Identifier: 20.3.3
Parent bin: Cytoskeleton organisation > actin and tubulin folding
Child terms with annotated genes: Cytoskeleton organisation > actin and tubulin folding > post-CCT Tubulin folding pathway > TFC tubulin folding cofactors (8); Cytoskeleton organisation > actin and tubulin folding > post-CCT Tubulin folding pathway > tubulin folding cofactor (ARL2) (3)

Cytoskeleton organisation > actin and tubulin folding > post-CCT Tubulin folding pathway > TFC tubulin folding cofactors (8):
- Dexi1A01G0017110
- Dexi1A01G0031380
- Dexi1B01G0030340
- Dexi3A01G0008030
- Dexi7A01G0024150
- Dexi7B01G0024710
- Dexi9A01G0018700
- Dexi9B01G0018180

Cytoskeleton organisation > actin and tubulin folding > post-CCT Tubulin folding pathway > tubulin folding cofactor (ARL2) (3):
- Dexi3A01G0036380
- Dexi9A01G0013840
- Dexi9B01G0014790
